MapMan bin: Photosynthesis > calvin cycle
Species: Brassica rapa
Database: MapMan bin assignment (PLAZA 5.0)
Identifier: 1.2
Parent bin: Photosynthesis
Child terms with annotated genes: Photosynthesis > calvin cycle > ribulose-1,5-bisphosphat carboxylase/oxygenase (RuBisCo) activity (41); Photosynthesis > calvin cycle > phosphopentose epimerase (2); Photosynthesis > calvin cycle > phosphoribulokinase (3); Photosynthesis > calvin cycle > NADPH-dependent malate dehydrogenase (3); Photosynthesis > calvin cycle > phosphoglycerate kinase (3); Photosynthesis > calvin cycle > glyceraldehyde 3-phosphate dehydrogenase (5); Photosynthesis > calvin cycle > triosephosphate isomerase (2); Photosynthesis > calvin cycle > fructose 1,6-bisphosphate aldolase (5); Photosynthesis > calvin cycle > fructose-1,6-bisphosphatase (2); Photosynthesis > calvin cycle > transketolase (3); Photosynthesis > calvin cycle > sedoheptulose-1,7-bisphosphatase (3); Photosynthesis > calvin cycle > ribose 5-phosphate isomerase (2)

Photosynthesis > calvin cycle > ribulose-1,5-bisphosphat carboxylase/oxygenase (RuBisCo) activity (41):
BraA01t00353Z, BraA01t02496Z, BraA01t04521Z, BraA02t05470Z, BraA02t05537Z, BraA02t05591Z, BraA02t05669Z, BraA02t06452Z, BraA02t06453Z, BraA03t10284Z, BraA03t10332Z, BraA03t10646Z, BraA03t10923Z, BraA03t11455Z, BraA03t11859Z, BraA03t12975Z, BraA04t16794Z, BraA04t16795Z, BraA04t16802Z, BraA04t17177Z, BraA04t17694Z, BraA04t18477Z, BraA04t18803Z, BraA05t19455Z, BraA05t19634Z,
BraA05t20478Z, BraA05t20640Z, BraA06t25011Z, BraA06t25078Z, BraA06t25424Z, BraA06t25666Z, BraA06t26711Z, BraA07t29058Z, BraA07t29567Z, BraA07t29669Z, BraA08t32121Z, BraA09t38213Z, BraA09t41618Z, BraA10t44007Z, BraA10t44065Z, BraSC25t45845Z

Photosynthesis > calvin cycle > phosphopentose epimerase (2):
- BraA03t13823Z
- BraA10t44984Z

Photosynthesis > calvin cycle > phosphoribulokinase (3):
BraA05t21415Z, BraA08t32935Z, BraA09t38959Z

Photosynthesis > calvin cycle > NADPH-dependent malate dehydrogenase (3):
- BraA02t05853Z
- BraA03t10541Z
- BraA10t43632Z

Photosynthesis > calvin cycle > phosphoglycerate kinase (3):
BraA01t04108Z, BraA03t12935Z, BraA05t22470Z

Photosynthesis > calvin cycle > glyceraldehyde 3-phosphate dehydrogenase (5):
- BraA02t08473Z
- BraA06t27103Z
- BraA09t41705Z
- BraA06t24074Z
- BraA08t32779Z

Photosynthesis > calvin cycle > triosephosphate isomerase (2):
- BraA04t17227Z
- BraA09t41235Z

Photosynthesis > calvin cycle > fructose 1,6-bisphosphate aldolase (5):
- BraA09t41220Z
- BraA01t00021Z
- BraA08t34349Z
- BraA04t17250Z
- BraA02t08180Z

Photosynthesis > calvin cycle > fructose-1,6-bisphosphatase (2):
- BraA04t16265Z
- BraA09t40161Z

Photosynthesis > calvin cycle > transketolase (3):
- BraA04t15864Z
- BraA05t19500Z
- BraA09t40723Z

Photosynthesis > calvin cycle > sedoheptulose-1,7-bisphosphatase (3):
- BraA04t16137Z
- BraA07t29936Z
- BraA09t40333Z

Photosynthesis > calvin cycle > ribose 5-phosphate isomerase (2):
- BraA01t04504Z
- BraA05t22975Z
